Photosynthesis > photophosphorylation > photosystem II > PS-II complex > oxygen-evolving center (OEC) extrinsic components > component OEC16/PsbQ
Glycine max, MapMan bin assignment (MapMan store resource 533)

Identifier: 1.1.1.2.2.3
Parent bin: Photosynthesis > photophosphorylation > photosystem II > PS-II complex > oxygen-evolving center (OEC) extrinsic components

Genes assigned to this bin (2):
- LOC100499794 (uncharacterized LOC100499794)
- LOC100306034 (uncharacterized LOC100306034)
